Ergosterol biosynthesis in Diplodia corticola

Class: Steroid metabolism. Proteins placed by automatic annotation (unreviewed entries).

Other members. Genes: BKCO1_6000025 (A0A1J9QR23)
